Regulon: AHYPO_021904 targets
Species: Amaranthus hypochondriacus
Database: PlantRegMap
Method: promoter scan with the factor's binding motif, no further support

Genes with the motif in their promoter (1053):
AHYPO_010927 AHYPO_020079 AHYPO_020716 AHYPO_020761 AHYPO_012667 AHYPO_007822 AHYPO_020527 AHYPO_008394 AHYPO_008090 AHYPO_005551 AHYPO_009350 AHYPO_022379 AHYPO_021660 AHYPO_003491 AHYPO_011321 AHYPO_014288 AHYPO_020732 AHYPO_009218 AHYPO_018209 AHYPO_014747 AHYPO_018694 AHYPO_010658 AHYPO_021125 AHYPO_020769 AHYPO_002114
AHYPO_009208 AHYPO_018396 AHYPO_007825 AHYPO_009191 AHYPO_009881 AHYPO_002655 AHYPO_007450 AHYPO_010017 AHYPO_016115 AHYPO_019748 AHYPO_010436 AHYPO_001507 AHYPO_003308 AHYPO_013737 AHYPO_020037 AHYPO_008794 AHYPO_002194 AHYPO_005070 AHYPO_009815 AHYPO_008491 AHYPO_007934 AHYPO_002361 AHYPO_014209 AHYPO_004152 AHYPO_000946
AHYPO_004001 AHYPO_011225 AHYPO_014833 AHYPO_021995 AHYPO_001925 AHYPO_010867 AHYPO_022913 AHYPO_001558 AHYPO_012543 AHYPO_017322 AHYPO_007427 AHYPO_009785 AHYPO_009380 AHYPO_019282 AHYPO_007497 AHYPO_002640 AHYPO_018488 AHYPO_013295 AHYPO_015016 AHYPO_012903 AHYPO_009626 AHYPO_005352 AHYPO_019266 AHYPO_008699 AHYPO_019281
AHYPO_015042 AHYPO_009140 AHYPO_009358 AHYPO_004479 AHYPO_020074 AHYPO_019979 AHYPO_009219 AHYPO_018769 AHYPO_021444 AHYPO_009715 AHYPO_022793 AHYPO_008913 AHYPO_005298 AHYPO_016867 AHYPO_000943 AHYPO_009164 AHYPO_001391 AHYPO_019778 AHYPO_011053 AHYPO_003722 AHYPO_006428 AHYPO_019159 AHYPO_022752 AHYPO_000800 AHYPO_007698
AHYPO_015336 AHYPO_003734 AHYPO_012860 AHYPO_002180 AHYPO_014670 AHYPO_021443 AHYPO_000055 AHYPO_006287 AHYPO_019448 AHYPO_005399 AHYPO_020863 AHYPO_015378 AHYPO_017707 AHYPO_014516 AHYPO_001772 AHYPO_022441 AHYPO_001166 AHYPO_000937 AHYPO_002709 AHYPO_021802 AHYPO_011798 AHYPO_013724 AHYPO_005032 AHYPO_022931 AHYPO_001378
AHYPO_006916 AHYPO_005303 AHYPO_019085 AHYPO_000912 AHYPO_010932 AHYPO_014784 AHYPO_019652 AHYPO_014755 AHYPO_020839 AHYPO_012414 AHYPO_015074 AHYPO_008129 AHYPO_009087 AHYPO_019377 AHYPO_004507 AHYPO_009190 AHYPO_015081 AHYPO_008293 AHYPO_003774 AHYPO_006221 AHYPO_022878 AHYPO_002751 AHYPO_012454 AHYPO_016169 AHYPO_000658
AHYPO_010977 AHYPO_002093 AHYPO_010799 AHYPO_008417 AHYPO_003199 AHYPO_000934 AHYPO_006477 AHYPO_017347 AHYPO_015590 AHYPO_014057 AHYPO_013851 AHYPO_016501 AHYPO_009262 AHYPO_017186 AHYPO_013814 AHYPO_013079 AHYPO_007113 AHYPO_000774 AHYPO_018462 AHYPO_010265 AHYPO_002898 AHYPO_019952 AHYPO_008354 AHYPO_006886 AHYPO_019439
AHYPO_004834 AHYPO_006083 AHYPO_018041 AHYPO_003758 AHYPO_017161 AHYPO_001461 AHYPO_006079 AHYPO_002079 AHYPO_019063 AHYPO_022116 AHYPO_008783 AHYPO_022935 AHYPO_011808 AHYPO_002991 AHYPO_013452 AHYPO_004951 AHYPO_008708 AHYPO_015373 AHYPO_000097 AHYPO_019896 AHYPO_008581 AHYPO_017549 AHYPO_019550 AHYPO_009020 AHYPO_007566
AHYPO_006951 AHYPO_005978 AHYPO_000057 AHYPO_015863 AHYPO_001980 AHYPO_011404 AHYPO_020054 AHYPO_019978 AHYPO_011860 AHYPO_017846 AHYPO_022979 AHYPO_007049 AHYPO_020681 AHYPO_001806 AHYPO_009937 AHYPO_004303 AHYPO_008281 AHYPO_021839 AHYPO_022746 AHYPO_012748 AHYPO_003298 AHYPO_005218 AHYPO_012304 AHYPO_005294 AHYPO_007277
AHYPO_000195 AHYPO_005427 AHYPO_005273 AHYPO_003939 AHYPO_021412 AHYPO_014548 AHYPO_000541 AHYPO_011088 AHYPO_012209 AHYPO_006824 AHYPO_004159 AHYPO_018821 AHYPO_006123 AHYPO_020180 AHYPO_016910 AHYPO_013939 AHYPO_000156 AHYPO_005201 AHYPO_003877 AHYPO_022786 AHYPO_013285 AHYPO_015276 AHYPO_017466 AHYPO_014936 AHYPO_015144
AHYPO_019105 AHYPO_017036 AHYPO_020886 AHYPO_016301 AHYPO_009707 AHYPO_015568 AHYPO_008435 AHYPO_004818 AHYPO_017903 AHYPO_015770 AHYPO_004467 AHYPO_015510 AHYPO_012764 AHYPO_009426 AHYPO_022760 AHYPO_009736 AHYPO_006215 AHYPO_008592 AHYPO_019738 AHYPO_004949 AHYPO_009292 AHYPO_002833 AHYPO_007671 AHYPO_019005 AHYPO_006298
AHYPO_000376 AHYPO_006099 AHYPO_015064 AHYPO_006048 AHYPO_003502 AHYPO_002624 AHYPO_003348 AHYPO_004131 AHYPO_020979 AHYPO_021559 AHYPO_003104 AHYPO_012639 AHYPO_022215 AHYPO_020145 AHYPO_009228 AHYPO_009993 AHYPO_020953 AHYPO_008558 AHYPO_016182 AHYPO_013145 AHYPO_019630 AHYPO_014479 AHYPO_012980 AHYPO_011354 AHYPO_018596
AHYPO_012330 AHYPO_015464 AHYPO_010207 AHYPO_001804 AHYPO_022123 AHYPO_012799 AHYPO_006907 AHYPO_008407 AHYPO_015475 AHYPO_001911 AHYPO_008862 AHYPO_018767 AHYPO_001916 AHYPO_017541 AHYPO_003930 AHYPO_001773 AHYPO_022548 AHYPO_002486 AHYPO_004996 AHYPO_001049 AHYPO_008159 AHYPO_001852 AHYPO_007573 AHYPO_005806 AHYPO_016640
AHYPO_017457 AHYPO_012038 AHYPO_005580 AHYPO_011280 AHYPO_008733 AHYPO_020518 AHYPO_021932 AHYPO_012257 AHYPO_002464 AHYPO_003916 AHYPO_008252 AHYPO_009615 AHYPO_005988 AHYPO_011198 AHYPO_002658 AHYPO_007691 AHYPO_000897 AHYPO_017467 AHYPO_022043 AHYPO_003524 AHYPO_010111 AHYPO_000654 AHYPO_017368 AHYPO_004561 AHYPO_019454
AHYPO_022732 AHYPO_011824 AHYPO_005432 AHYPO_007701 AHYPO_021534 AHYPO_017885 AHYPO_021393 AHYPO_003878 AHYPO_007508 AHYPO_010477 AHYPO_007296 AHYPO_022566 AHYPO_006578 AHYPO_011680 AHYPO_002217 AHYPO_009310 AHYPO_017564 AHYPO_022004 AHYPO_022178 AHYPO_003148 AHYPO_009299 AHYPO_013492 AHYPO_008197 AHYPO_013360 AHYPO_016537
AHYPO_011036 AHYPO_019473 AHYPO_008664 AHYPO_020021 AHYPO_005640 AHYPO_015606 AHYPO_016955 AHYPO_009137 AHYPO_001859 AHYPO_007968 AHYPO_004245 AHYPO_002266 AHYPO_019932 AHYPO_000649 AHYPO_018630 AHYPO_012931 AHYPO_014758 AHYPO_000843 AHYPO_019194 AHYPO_006656 AHYPO_005533 AHYPO_002209 AHYPO_020901 AHYPO_004126 AHYPO_004844
AHYPO_013550 AHYPO_016524 AHYPO_006731 AHYPO_019369 AHYPO_013123 AHYPO_018073 AHYPO_003416 AHYPO_000248 AHYPO_006464 AHYPO_019173 AHYPO_015494 AHYPO_002158 AHYPO_005623 AHYPO_018840 AHYPO_013005 AHYPO_004819 AHYPO_002299 AHYPO_005464 AHYPO_019944 AHYPO_018757 AHYPO_012704 AHYPO_016830 AHYPO_011896 AHYPO_000104 AHYPO_005148
AHYPO_011431 AHYPO_006029 AHYPO_011389 AHYPO_000598 AHYPO_013506 AHYPO_019160 AHYPO_010891 AHYPO_006352 AHYPO_017816 AHYPO_008829 AHYPO_013261 AHYPO_017733 AHYPO_018413 AHYPO_011955 AHYPO_014558 AHYPO_013765 AHYPO_003557 AHYPO_009439 AHYPO_019226 AHYPO_016517 AHYPO_016997 AHYPO_017899 AHYPO_003858 AHYPO_007625 AHYPO_010136
AHYPO_007630 AHYPO_004288 AHYPO_002480 AHYPO_009811 AHYPO_000935 AHYPO_013854 AHYPO_015992 AHYPO_013311 AHYPO_004860 AHYPO_009836 AHYPO_017332 AHYPO_005119 AHYPO_011037 AHYPO_015216 AHYPO_017159 AHYPO_016912 AHYPO_007363 AHYPO_014045 AHYPO_017255 AHYPO_010858 AHYPO_010976 AHYPO_018562 AHYPO_009013 AHYPO_004335 AHYPO_013009
AHYPO_013650 AHYPO_021589 AHYPO_021638 AHYPO_002645 AHYPO_009748 AHYPO_021842 AHYPO_008314 AHYPO_013751 AHYPO_000479 AHYPO_003279 AHYPO_004720 AHYPO_007685 AHYPO_020399 AHYPO_007684 AHYPO_007675 AHYPO_020129 AHYPO_012024 AHYPO_000505 AHYPO_001415 AHYPO_002770 AHYPO_019403 AHYPO_010906 AHYPO_016511 AHYPO_004085 AHYPO_010122
AHYPO_002483 AHYPO_013211 AHYPO_022689 AHYPO_001160 AHYPO_002639 AHYPO_014396 AHYPO_014275 AHYPO_018309 AHYPO_001903 AHYPO_004425 AHYPO_010287 AHYPO_005477 AHYPO_001141 AHYPO_002777 AHYPO_012861 AHYPO_005369 AHYPO_009557 AHYPO_004254 AHYPO_005766 AHYPO_015916 AHYPO_012898 AHYPO_022268 AHYPO_018849 AHYPO_008141 AHYPO_017074
AHYPO_015119 AHYPO_011539 AHYPO_010182 AHYPO_010290 AHYPO_002720 AHYPO_015964 AHYPO_000834 AHYPO_007310 AHYPO_007695 AHYPO_005967 AHYPO_010449 AHYPO_008166 AHYPO_012723 AHYPO_011003 AHYPO_003243 AHYPO_017702 AHYPO_006168 AHYPO_001453 AHYPO_004395 AHYPO_016114 AHYPO_017229 AHYPO_015135 AHYPO_015614 AHYPO_015657 AHYPO_001630
AHYPO_011685 AHYPO_018318 AHYPO_013469 AHYPO_021739 AHYPO_009321 AHYPO_016676 AHYPO_018048 AHYPO_015154 AHYPO_014647 AHYPO_019708 AHYPO_022427 AHYPO_002423 AHYPO_006935 AHYPO_018260 AHYPO_011849 AHYPO_011392 AHYPO_018996 AHYPO_018636 AHYPO_015404 AHYPO_020209 AHYPO_009251 AHYPO_005733 AHYPO_003871 AHYPO_017430 AHYPO_016018
AHYPO_011309 AHYPO_008830 AHYPO_011635 AHYPO_006092 AHYPO_009252 AHYPO_010123 AHYPO_008309 AHYPO_012653 AHYPO_006528 AHYPO_017637 AHYPO_012539 AHYPO_013450 AHYPO_009484 AHYPO_000781 AHYPO_009169 AHYPO_017818 AHYPO_011160 AHYPO_021427 AHYPO_001445 AHYPO_018841 AHYPO_001327 AHYPO_010315 AHYPO_003415 AHYPO_008835 AHYPO_018536
AHYPO_011949 AHYPO_007615 AHYPO_006233 AHYPO_018965 AHYPO_020914 AHYPO_009728 AHYPO_017735 AHYPO_018463 AHYPO_004279 AHYPO_009090 AHYPO_019404 AHYPO_014658 AHYPO_007614 AHYPO_011173 AHYPO_010518 AHYPO_022629 AHYPO_014023 AHYPO_011861 AHYPO_016005 AHYPO_016449 AHYPO_017064 AHYPO_007186 AHYPO_008577 AHYPO_012535 AHYPO_008837
AHYPO_010669 AHYPO_018225 AHYPO_014733 AHYPO_004597 AHYPO_018116 AHYPO_020315 AHYPO_001147 AHYPO_007275 AHYPO_019070 AHYPO_001149 AHYPO_000159 AHYPO_008560 AHYPO_012970 AHYPO_016369 AHYPO_011401 AHYPO_009377 AHYPO_018171 AHYPO_002421 AHYPO_018417 AHYPO_008639 AHYPO_020526 AHYPO_012205 AHYPO_006838 AHYPO_016687 AHYPO_007686
AHYPO_019206 AHYPO_016117 AHYPO_007705 AHYPO_006230 AHYPO_007692 AHYPO_017301 AHYPO_014639 AHYPO_008030 AHYPO_013787 AHYPO_001033 AHYPO_022569 AHYPO_001622 AHYPO_013326 AHYPO_010839 AHYPO_018511 AHYPO_009869 AHYPO_001283 AHYPO_004166 AHYPO_003624 AHYPO_013739 AHYPO_008168 AHYPO_022502 AHYPO_005172 AHYPO_013142 AHYPO_016084
AHYPO_000114 AHYPO_000175 AHYPO_008939 AHYPO_015411 AHYPO_012135 AHYPO_008694 AHYPO_014880 AHYPO_015113 AHYPO_020881 AHYPO_001598 AHYPO_022971 AHYPO_022751 AHYPO_000254 AHYPO_015705 AHYPO_007103 AHYPO_011537 AHYPO_008294 AHYPO_015769 AHYPO_018231 AHYPO_000412 AHYPO_010516 AHYPO_005643 AHYPO_012721 AHYPO_012327 AHYPO_022565
AHYPO_002807 AHYPO_004914 AHYPO_011970 AHYPO_005761 AHYPO_010110 AHYPO_008399 AHYPO_002930 AHYPO_015826 AHYPO_005935 AHYPO_019058 AHYPO_021384 AHYPO_015646 AHYPO_019363 AHYPO_011489 AHYPO_006622 AHYPO_013269 AHYPO_005437 AHYPO_000836 AHYPO_015128 AHYPO_007563 AHYPO_021122 AHYPO_010537 AHYPO_002848 AHYPO_019668 AHYPO_013734
AHYPO_019013 AHYPO_003656 AHYPO_022758 AHYPO_007960 AHYPO_011652 AHYPO_002277 AHYPO_018181 AHYPO_015218 AHYPO_020940 AHYPO_018090 AHYPO_015284 AHYPO_004183 AHYPO_018671 AHYPO_022278 AHYPO_005465 AHYPO_011585 AHYPO_012865 AHYPO_016902 AHYPO_015288 AHYPO_016036 AHYPO_010138 AHYPO_003834 AHYPO_022312 AHYPO_007534 AHYPO_020975
AHYPO_008660 AHYPO_022735 AHYPO_022911 AHYPO_022374 AHYPO_012191 AHYPO_011853 AHYPO_017506 AHYPO_011591 AHYPO_007265 AHYPO_013475 AHYPO_000444 AHYPO_010232 AHYPO_000902 AHYPO_000283 AHYPO_002349 AHYPO_008622 AHYPO_005622 AHYPO_005326 AHYPO_007902 AHYPO_002273 AHYPO_001808 AHYPO_011644 AHYPO_007503 AHYPO_013179 AHYPO_019323
AHYPO_000402 AHYPO_001836 AHYPO_003799 AHYPO_022221 AHYPO_001330 AHYPO_010848 AHYPO_018861 AHYPO_008476 AHYPO_003548 AHYPO_002761 AHYPO_014047 AHYPO_002663 AHYPO_017463 AHYPO_009435 AHYPO_004885 AHYPO_021538 AHYPO_010827 AHYPO_016822 AHYPO_004010 AHYPO_000285 AHYPO_013880 AHYPO_014941 AHYPO_014865 AHYPO_020634 AHYPO_007336
AHYPO_017548 AHYPO_005532 AHYPO_008099 AHYPO_003535 AHYPO_018954 AHYPO_008630 AHYPO_007480 AHYPO_004547 AHYPO_005919 AHYPO_012775 AHYPO_020486 AHYPO_010141 AHYPO_011399 AHYPO_012436 AHYPO_015390 AHYPO_002258 AHYPO_005944 AHYPO_011883 AHYPO_005412 AHYPO_002613 AHYPO_003409 AHYPO_001943 AHYPO_001315 AHYPO_004827 AHYPO_015048
AHYPO_019705 AHYPO_000531 AHYPO_003976 AHYPO_002041 AHYPO_007096 AHYPO_013341 AHYPO_016815 AHYPO_018204 AHYPO_020236 AHYPO_001050 AHYPO_006567 AHYPO_009375 AHYPO_020451 AHYPO_016457 AHYPO_013236 AHYPO_008554 AHYPO_000690 AHYPO_002871 AHYPO_014532 AHYPO_016331 AHYPO_005480 AHYPO_014484 AHYPO_001955 AHYPO_010740 AHYPO_022662
AHYPO_001304 AHYPO_006759 AHYPO_002253 AHYPO_006744 AHYPO_017555 AHYPO_017788 AHYPO_000192 AHYPO_011176 AHYPO_015637 AHYPO_006670 AHYPO_007455 AHYPO_019658 AHYPO_017166 AHYPO_002154 AHYPO_019371 AHYPO_001745 AHYPO_012859 AHYPO_008949 AHYPO_002742 AHYPO_006674 AHYPO_006879 AHYPO_007041 AHYPO_003702 AHYPO_017083 AHYPO_023021
AHYPO_014902 AHYPO_003750 AHYPO_012710 AHYPO_012350 AHYPO_004984 AHYPO_015787 AHYPO_000066 AHYPO_020431 AHYPO_011747 AHYPO_021643 AHYPO_021082 AHYPO_013926 AHYPO_006751 AHYPO_022157 AHYPO_009111 AHYPO_015745 AHYPO_002617 AHYPO_008537 AHYPO_004687 AHYPO_009080 AHYPO_020445 AHYPO_011552 AHYPO_000163 AHYPO_007817 AHYPO_011049
AHYPO_012776 AHYPO_020084 AHYPO_010369 AHYPO_015183 AHYPO_011914 AHYPO_022239 AHYPO_021308 AHYPO_019350 AHYPO_020809 AHYPO_011521 AHYPO_003805 AHYPO_004555 AHYPO_006568 AHYPO_016966 AHYPO_007426 AHYPO_010108 AHYPO_011580 AHYPO_000459 AHYPO_017276 AHYPO_009753 AHYPO_013440 AHYPO_011487 AHYPO_005971 AHYPO_001965 AHYPO_001357
AHYPO_004438 AHYPO_003153 AHYPO_008959 AHYPO_018601 AHYPO_007919 AHYPO_015180 AHYPO_009284 AHYPO_020950 AHYPO_015737 AHYPO_019210 AHYPO_013490 AHYPO_002427 AHYPO_009230 AHYPO_011060 AHYPO_005058 AHYPO_002187 AHYPO_001003 AHYPO_001725 AHYPO_002242 AHYPO_016823 AHYPO_005808 AHYPO_009024 AHYPO_017232 AHYPO_020117 AHYPO_010307
AHYPO_013571 AHYPO_008086 AHYPO_016255 AHYPO_006170 AHYPO_003008 AHYPO_002568 AHYPO_013798 AHYPO_012210 AHYPO_016476 AHYPO_009407 AHYPO_007123 AHYPO_006169 AHYPO_010119 AHYPO_004018 AHYPO_007266 AHYPO_004125 AHYPO_015910 AHYPO_020157 AHYPO_012190 AHYPO_014188 AHYPO_012918 AHYPO_006702 AHYPO_001418 AHYPO_002918 AHYPO_000886
AHYPO_010731 AHYPO_011104 AHYPO_002190 AHYPO_013558 AHYPO_003163 AHYPO_010304 AHYPO_007967 AHYPO_020033 AHYPO_000694 AHYPO_020134 AHYPO_009098 AHYPO_008600 AHYPO_003651 AHYPO_001588 AHYPO_009200 AHYPO_018859 AHYPO_022833 AHYPO_014141 AHYPO_015421 AHYPO_012452 AHYPO_016194 AHYPO_018476 AHYPO_005100 AHYPO_015278 AHYPO_021296
AHYPO_014958 AHYPO_012773 AHYPO_012014 AHYPO_010303 AHYPO_001729 AHYPO_015620 AHYPO_009536 AHYPO_007340 AHYPO_005069 AHYPO_018189 AHYPO_017167 AHYPO_013334 AHYPO_002810 AHYPO_022567 AHYPO_002291 AHYPO_002394 AHYPO_007114 AHYPO_007162 AHYPO_002763 AHYPO_016266 AHYPO_019364 AHYPO_009819 AHYPO_019527 AHYPO_021853 AHYPO_010934
AHYPO_000903 AHYPO_022842 AHYPO_004115 AHYPO_013187 AHYPO_014044 AHYPO_018833 AHYPO_020364 AHYPO_002494 AHYPO_019526 AHYPO_003328 AHYPO_019310 AHYPO_006586 AHYPO_014262 AHYPO_019114 AHYPO_009434 AHYPO_007386 AHYPO_018438 AHYPO_004137 AHYPO_015621 AHYPO_000963 AHYPO_005309 AHYPO_001333 AHYPO_014304 AHYPO_005724 AHYPO_002351
AHYPO_008707 AHYPO_012831 AHYPO_020882
